# Cell cycle - Caulobacter - Azospirillum argentinense
KEGG pathway aare04112
Organism: Azospirillum argentinense (Prokaryotes > Bacteria > Alphaproteobacteria > Azospirillum)
Derived from the reference map by orthology, which does not show that the pathway is active here.
Class: Cellular Processes > Cell growth and death

Cell cycle progression of Caulobacter crescentus is implemented by an elaborate transcriptional regulatory network. During the life cycle, Caulobacter divides asymmetrically producing two distinct cell types with specialized development programs. The sessile stalked cell immediately initiates a new round of division cycle, whereas the motile swarmer cell remains in the G1 phase for a defined interval before differentiating into the stalked cell and entering into the S phase. The division process is centered around three master regulator proteins, DnaA, GcrA, and CtrA. DnaA and GcrA together drive the synthesis of proteins needed to complete DNA replication. CtrA controls the transcription of a diverse group of genes, which are required for essential morphological, metabolic, and cell cycle events.

## Interactions and regulation (reference wiring, genes placed by orthology)
D3093_06605 [pleC] activates D3093_14390 [pleD] by phosphorylation.
D3093_06605 [pleC] inhibits D3093_14385 [divK]/D3093_16540 [divK] by dephosphorylation.
D3093_14385 [divK]/D3093_16540 [divK] inhibits D3093_01605 [cckA]/D3093_01615 [cckA]/D3093_05235 [cckA].
D3093_01605 [cckA]/D3093_01615 [cckA]/D3093_05235 [cckA] activates D3093_18630 [chpT] by phosphorylation.
D3093_18630 [chpT] activates D3093_18590 [ctrA]/D3093_28640 [ctrA]/D3093_29705 [ctrA] by phosphorylation.
D3093_18590 [ctrA]/D3093_28640 [ctrA]/D3093_29705 [ctrA] induces expression of D3093_14385 [divK]/D3093_16540 [divK], D3093_06435 [ftsQ], ftsZ, ftsA, ftsW, murG, D3093_18145 [ccrM], D3093_24190 [flp]/D3093_28330 [flp] and D3093_14390 [pleD].
dnaA induces expression of D3093_02920 [dnaB]/D3093_35285 [dnaB].
lon/D3093_01070 [lon] inhibits D3093_18145 [ccrM].
The complex of clpP/D3093_16195 [clpP] + clpX inhibits D3093_18590 [ctrA]/D3093_28640 [ctrA]/D3093_29705 [ctrA].

## Genes
D3093_01070: endopeptidase La [K01338; EC 3.4.21.53]
lon (D3093_16095): endopeptidase La [K01338; EC 3.4.21.53]
clpP (D3093_01055): ATP-dependent Clp endopeptidase proteolytic subunit ClpP [K01358; EC 3.4.21.92]
D3093_16195: ATP-dependent Clp protease proteolytic subunit [K01358; EC 3.4.21.92]
dnaA (D3093_09390): chromosomal replication initiator protein DnaA [K02313]
D3093_02920: replicative DNA helicase [K02314; EC 5.6.2.3]
D3093_35285: replicative DNA helicase [K02314; EC 5.6.2.3]
D3093_14390: PleD family two-component system response regulator [K02488; EC 2.7.7.65]
murG (D3093_06410): undecaprenyldiphospho-muramoylpentapeptide beta-N-acetylglucosaminyltransferase [K02563; EC 2.4.1.227]
D3093_24190: Flp family type IVb pilin [K02651]
D3093_28330: Flp family type IVb pilin [K02651]
ftsZ (D3093_06445): cell division protein FtsZ [K03531]
clpX (D3093_01060): ATP-dependent Clp protease ATP-binding subunit ClpX [K03544]
ftsW (D3093_06405): putative lipid II flippase FtsW [K03588; EC 2.4.99.28]
D3093_06435: FtsQ-type POTRA domain-containing protein [K03589]
ftsA (D3093_06440): cell division protein FtsA [K03590]
D3093_06605: sensor histidine kinase [K07716; EC 2.7.13.3]
D3093_14385: response regulator [K11443]
D3093_16540: response regulator [K11443]
rseP (D3093_01280): RIP metalloprotease RseP [K11749; EC 3.4.24.-]
D3093_18145: site-specific DNA-methyltransferase [K13581; EC 2.1.1.72]
D3093_18590: DNA-binding response regulator [K13584]
D3093_28640: DNA-binding response regulator [K13584]
D3093_29705: DNA-binding response regulator [K13584]
D3093_01605: response regulator [K13587; EC 2.7.13.3]
D3093_01615: response regulator [K13587; EC 2.7.13.3]
D3093_05235: PAS domain-containing sensor histidine kinase [K13587; EC 2.7.13.3]
D3093_18630: hypothetical protein [K13588]
